L-lysine biosynthesis via DAP pathway in Tepidimonas fonticaldi

Class: Amino-acid biosynthesis. Proteins placed by automatic annotation (unreviewed entries).

Sub-pathway: (S)-tetrahydrodipicolinate from L-aspartate
Step 1 of 4: aspartate kinase (EC 2.7.2.4). Genes: A9O67_08710 (A0A1A6DT83)
  L-aspartate + ATP = 4-phospho-L-aspartate + ADP [RHEA:23776]
Step 2 of 4: aspartate-semialdehyde dehydrogenase (EC 1.2.1.11). Genes: asd (A9O67_11700, A0A1A6DY13)
  L-aspartate 4-semialdehyde + phosphate + NADP(+) = 4-phospho-L-aspartate + NADPH + H(+) [RHEA:24284]
Step 3 of 4: 4-hydroxy-tetrahydrodipicolinate synthase (EC 4.3.3.7). Genes: dapA (A9O67_10305, A0A1A6DSN8)
  L-aspartate 4-semialdehyde + pyruvate = (2S,4S)-4-hydroxy-2,3,4,5-tetrahydrodipicolinate + H2O + H(+) [RHEA:34171]
Step 4 of 4: 4-hydroxy-tetrahydrodipicolinate reductase (EC 1.17.1.8). Genes: dapB (A9O67_02545, A0A1A6DWN4)
  (S)-2,3,4,5-tetrahydrodipicolinate + NAD(+) + H2O = (2S,4S)-4-hydroxy-2,3,4,5-tetrahydrodipicolinate + NADH + H(+) [RHEA:35323]
  (S)-2,3,4,5-tetrahydrodipicolinate + NADP(+) + H2O = (2S,4S)-4-hydroxy-2,3,4,5-tetrahydrodipicolinate + NADPH + H(+) [RHEA:35331]

Sub-pathway: LL-2,6-diaminopimelate from (S)-tetrahydrodipicolinate (succinylase route)
Step 1 of 3: 2,3,4,5-tetrahydropyridine-2,6-dicarboxylate N-succinyltransferase (EC 2.3.1.117). Genes: dapD (A9O67_07995, A0A1A6DVR1)
  (S)-2,3,4,5-tetrahydrodipicolinate + succinyl-CoA + H2O = (S)-2-succinylamino-6-oxoheptanedioate + CoA [RHEA:17325]
Step 3 of 3: succinyl-diaminopimelate desuccinylase (EC 3.5.1.18). Genes: dapE (A9O67_08005, A0A1A6DVD4)
  N-succinyl-(2S,6S)-2,6-diaminopimelate + H2O = (2S,6S)-2,6-diaminopimelate + succinate [RHEA:22608]

Sub-pathway: DL-2,6-diaminopimelate from LL-2,6-diaminopimelate
Step 1 of 1: diaminopimelate epimerase (EC 5.1.1.7). Genes: dapF (A9O67_10500, A0A1A6DS20)
  (2S,6S)-2,6-diaminopimelate = meso-2,6-diaminopimelate [RHEA:15393]

Sub-pathway: L-lysine from DL-2,6-diaminopimelate
Step 1 of 1: diaminopimelate decarboxylase (EC 4.1.1.20). Genes: lysA (A9O67_00030, A0A1A6DYM9)
  meso-2,6-diaminopimelate + H(+) = L-lysine + CO2 [RHEA:15101]
